# Lysine biosynthesis - Thermococcus barossii
KEGG pathway tbs00300
Organism: Thermococcus barossii (Prokaryotes > Archaea > Methanobacteriota > Thermococcus)
Derived from the reference map by orthology, which does not show that the pathway is active here.
Class: Metabolism > Amino acid metabolism

## Reactions
* 2-Oxoadipate <=> L-2-Aminoadipate. L-2-Aminoadipate + 2-Oxoglutarate <=> 2-Oxoadipate + L-Glutamate (R01939, EC 2.6.1.39). Catalysed by 2-aminoadipate transaminase: A3L01_07275.
* L-Aspartate 4-semialdehyde => (2S,4S)-4-Hydroxy-2,3,4,5-tetrahydrodipicolinate. L-Aspartate 4-semialdehyde + Pyruvate <=> (2S,4S)-4-Hydroxy-2,3,4,5-tetrahydrodipicolinate + H2O (R10147, EC 4.3.3.7). Catalysed by 4-hydroxy-tetrahydrodipicolinate synthase: A3L01_03260.
* N-Succinyl-LL-2,6-diaminoheptanedioate => LL-2,6-Diaminoheptanedioate. N-Succinyl-LL-2,6-diaminoheptanedioate + H2O <=> Succinate + LL-2,6-Diaminoheptanedioate (R02734, EC 3.5.1.18). Catalysed by succinyl-diaminopimelate desuccinylase: A3L01_10035.
* L-Homoserine <=> L-Aspartate 4-semialdehyde. L-Homoserine + NAD+ <=> L-Aspartate 4-semialdehyde + NADH + H+ (R01773, EC 1.1.1.3). Catalysed by homoserine dehydrogenase: A3L01_00835.
* L-Homoserine <=> L-Aspartate 4-semialdehyde. L-Homoserine + NADP+ <=> L-Aspartate 4-semialdehyde + NADPH + H+ (R01775, EC 1.1.1.3). Catalysed by homoserine dehydrogenase: A3L01_00835.

## Compounds on the reference map, across all species
Acetyl-CoA; 2-Oxoglutarate; L-Lysine; L-Aspartate; L-Homoserine; 2-Oxoadipate; L-Aspartate 4-semialdehyde; N6-(L-1,3-Dicarboxypropyl)-L-lysine; LL-2,6-Diaminoheptanedioate; meso-2,6-Diaminoheptanedioate; L-2-Aminoadipate; (R)-2-Hydroxybutane-1,2,4-tricarboxylate; 4-Phospho-L-aspartate; L-2-Amino-6-oxoheptanedioate; 2,3,4,5-Tetrahydrodipicolinate; (Z)-But-1-ene-1,2,4-tricarboxylate; L-2-Aminoadipate 6-semialdehyde; N6-Acetyl-LL-2,6-diaminoheptanedioate; N-Succinyl-LL-2,6-diaminoheptanedioate; N-Succinyl-2-L-amino-6-oxoheptanedioate; UDP-N-acetylmuramoyl-L-alanyl-gamma-D-glutamyl-meso-2,6-diaminopimelate; UDP-N-acetylmuramoyl-L-alanyl-D-glutamyl-6-carboxy-L-lysyl-D-alanyl-D-alanine; alpha-Aminoadipoyl-S-acyl enzyme; N-Acetyl-L-2-amino-6-oxopimelate; L-2-Aminoadipate adenylate; Homoisocitrate; L-Pyrrolysine; LysW-gamma-L-alpha-aminoadipate; LysW-gamma-L-alpha-aminoadipyl 6-phosphate; LysW-gamma-L-alpha-aminoadipate 6-semialdehyde; LysW-gamma-L-lysine; (2S,4S)-4-Hydroxy-2,3,4,5-tetrahydrodipicolinate; (2R,3R)-3-Methylornithine; (2R,3R)-3-Methylornithinyl-N6-lysine; (2R,3R)-3-Methylglutamyl-5-semialdehyde-N6-lysine

## Related pathways
* Glycolysis / Gluconeogenesis; Citrate cycle (TCA cycle); Alanine, aspartate and glutamate metabolism; Glycine, serine and threonine metabolism; Lysine degradation; Pyruvate metabolism
